Protein glycosylation in Streptomyces gardneri

Class: Protein modification. Proteins placed by automatic annotation (unreviewed entries).

Other members. Genes: SGA01_63090 (A0A4Y3RTS1)
